Steroid degradation - Arcticibacterium luteifluviistationis
KEGG pathway als00984
Organism: Arcticibacterium luteifluviistationis (Prokaryotes > Bacteria > Bacteroidota > Arcticibacterium)
The steps and any description are KEGG's general ones. This genome's genes are matched to them by orthology.
Class: Metabolism > Xenobiotics biodegradation and metabolism

## Reactions
- 3-[(3aS,4S,5R,7aS)-5-Hydroxy-7a-methyl-1-oxooctahydro-1H-inden-4-yl]-3-oxopropanoyl-CoA => Acetyl-CoA + (3aS,4S,5R,7aS)-5-Hydroxy-7a-methyl-1-oxooctahydro-1H-indene-4-carboxyl-CoA. 3-[(3aS,4S,5R,7aS)-5-Hydroxy-7a-methyl-1-oxooctahydro-1H-inden-4-yl]-3-oxopropanoyl-CoA + CoA <=> (3aS,4S,5R,7aS)-5-Hydroxy-7a-methyl-1-oxooctahydro-1H-indene-4-carboxyl-CoA + Acetyl-CoA (R13479, EC 2.3.1.16). Catalysed by acetyl-CoA acyltransferase: DJ013_15475.
- 9-Carboxy-6-methyl-3,7-dioxononanoyl-CoA => Acetyl-CoA + 7-Carboxy-4-methyl-5-oxoheptanoyl-CoA. 9-Carboxy-6-methyl-3,7-dioxononanoyl-CoA + CoA <=> 7-Carboxy-4-methyl-5-oxoheptanoyl-CoA + Acetyl-CoA (R13483, EC 2.3.1.16). Catalysed by acetyl-CoA acyltransferase: DJ013_15475.
- 3,24-Dioxocholest-4-en-26-oyl-CoA => Propanoyl-CoA + 3-Oxochol-4-en-24-oyl-CoA. 3,24-Dioxocholest-4-en-26-oyl-CoA + CoA <=> 3-Oxochol-4-en-24-oyl-CoA + Propanoyl-CoA (R13467, EC 2.3.1.16). Catalysed by acetyl-CoA acyltransferase: DJ013_15475.
- 3,22-Dioxochol-4-en-24-oyl-CoA => Acetyl-CoA + 3-Oxopregnene-20-carboxyl-CoA. 3,22-Dioxochol-4-en-24-oyl-CoA + CoA <=> 3-Oxopregnene-20-carboxyl-CoA + Acetyl-CoA (R13471, EC 2.3.1.16). Catalysed by acetyl-CoA acyltransferase: DJ013_15475.
